# Solute transport > carrier-mediated transport > CDF superfamily > CDF family > metal cation transporter

Organism: Zoysia japonica ssp. nagirizaki
Source: MapMan bin assignment (PLAZA 5.0)

Genes assigned to this bin (1):
- Zjn_sc00171.1.g00220.1.am.mkhc

Identifier: 24.2.9.2.4
Parent bin: Solute transport > carrier-mediated transport > CDF superfamily > CDF family
